# Polyketide sugar unit biosynthesis - Cyanothece sp. PCC 7425
KEGG pathway cyn00523
Organism: Cyanothece sp. PCC 7425 (Prokaryotes > Bacteria > Cyanobacteriota > Cyanothece)
The steps and any description are KEGG's general ones. This genome's genes are matched to them by orthology.
Class: Metabolism > Metabolism of terpenoids and polyketides

dTDP-L-Rha biosynthesis, Glc-1P => dTDP-L-Rha (module M00793, complete in this genome)
Step 1: D-Glucose 1-phosphate => dTDP-glucose. dTTP + D-Glucose 1-phosphate <=> Diphosphate + dTDP-glucose (R02328, EC 2.7.7.24). Catalysed by glucose-1-phosphate thymidylyltransferase: Cyan7425_4297.
Step 2: dTDP-glucose => dTDP-4-oxo-6-deoxy-D-glucose. dTDP-glucose <=> dTDP-4-oxo-6-deoxy-D-glucose + H2O (R06513, EC 4.2.1.46). Catalysed by dTDP-glucose 4,6-dehydratase: Cyan7425_4298.
Step 3: dTDP-4-oxo-6-deoxy-D-glucose <=> dTDP-4-dehydro-beta-L-rhamnose (R06514, EC 5.1.3.13). Catalysed by dTDP-4-dehydrorhamnose 3,5-epimerase: Cyan7425_4295, Cyan7425_5190.
Step 4: dTDP-4-dehydro-beta-L-rhamnose => dTDP-L-rhamnose. dTDP-L-rhamnose + NADP+ <=> dTDP-4-dehydro-beta-L-rhamnose + NADPH + H+ (R02777, EC 1.1.1.133). Catalysed by dTDP-4-dehydrorhamnose reductase: Cyan7425_2554, Cyan7425_4296.

Further reactions
dTDP-6-deoxy-beta-L-talose <=> dTDP-L-rhamnose (R10279, EC 5.1.3.25). Catalysed by dTDP-L-rhamnose 4-epimerase: Cyan7425_2170.

Compounds on the reference map, across all species
D-Glucose 1-phosphate; dTDP-4-dehydro-beta-L-rhamnose; dTDP-glucose; dTDP-L-rhamnose; dTDP-4-amino-4,6-dideoxy-D-glucose; dTDP-D-fucose; dTDP-4-oxo-6-deoxy-D-glucose; dTDP-3-oxo-6-deoxy-D-glucose; dTDP-3-oxo-4,6-dideoxy-D-glucose; dTDP-3-amino-3,4,6-trideoxy-D-glucose; dTDP-D-desosamine; dTDP-6-deoxy-D-allose; dTDP-3-methyl-4-oxo-2,6-dideoxy-L-allose; dTDP-L-mycarose; Maltol; dTDP-L-megosamine; dTDP-L-olivose; dTDP-L-oleandrose; dTDP-4-oxo-2,6-dideoxy-D-glucose; dTDP-3-amino-3,6-dideoxy-D-glucose; dTDP-4-oxo-6-deoxy-D-allose; dTDP-4-oxo-2,6-dideoxy-L-mannose; dTDP-4-oxo-2,6-dideoxy-D-allose; dTDP-2,6-dideoxy-D-glycero-hex-2-enos-4-ulose; dTDP-2,6-dideoxy-L-glycero-hex-2-enos-4-ulose; dTDP-2,6-dideoxy-L-erythro-hexos-3-ulose; dTDP-D-mycaminose; dTDP-3-oxo-2,6-dideoxy-D-glucose; dTDP-2,6-dideoxy-D-kanosamine; dTDP-D-angolosamine; dTDP-4-oxo-2,3,6-trideoxy-D-glucose; dTDP-4-amino-2,3,4,6-tetradeoxy-D-glucose; dTDP-D-forosamine; dTDP-L-ristosamine

Modules complete in this genome
dTDP-L-Rha biosynthesis, Glc-1P => dTDP-L-Rha (M00793)
